Organism: Burkholderia pseudomallei 1026b. Proteins placed by automatic annotation (unreviewed entries).

Sub-pathway: (S)-tetrahydrodipicolinate from L-aspartate
Step 1 of 4: aspartate kinase (EC 2.7.2.4). Genes: ask (BP1026B_I1150, A0A0H3HHA4)
  L-aspartate + ATP = 4-phospho-L-aspartate + ADP [RHEA:23776]
Step 2 of 4: aspartate-semialdehyde dehydrogenase (EC 1.2.1.11). Genes: asd (BP1026B_II1821, A0A0H3HW74)
  L-aspartate 4-semialdehyde + phosphate + NADP(+) = 4-phospho-L-aspartate + NADPH + H(+) [RHEA:24284]
Step 3 of 4: 4-hydroxy-tetrahydrodipicolinate synthase (EC 4.3.3.7). Genes: dapA (BP1026B_I1073, A0A0H3HNS0), dapA (BP1026B_I3160, A0A0H3HTV8)
  L-aspartate 4-semialdehyde + pyruvate = (2S,4S)-4-hydroxy-2,3,4,5-tetrahydrodipicolinate + H2O + H(+) [RHEA:34171]
Step 4 of 4: 4-hydroxy-tetrahydrodipicolinate reductase (EC 1.17.1.8). Genes: dapB (BP1026B_I0369, A0A0H3HGC7)
  (S)-2,3,4,5-tetrahydrodipicolinate + NADP(+) + H2O = (2S,4S)-4-hydroxy-2,3,4,5-tetrahydrodipicolinate + NADPH + H(+) [RHEA:35331]
  (S)-2,3,4,5-tetrahydrodipicolinate + NAD(+) + H2O = (2S,4S)-4-hydroxy-2,3,4,5-tetrahydrodipicolinate + NADH + H(+) [RHEA:35323]

Sub-pathway: LL-2,6-diaminopimelate from (S)-tetrahydrodipicolinate (succinylase route)
Step 1 of 3: 2,3,4,5-tetrahydropyridine-2,6-dicarboxylate N-succinyltransferase (EC 2.3.1.117). Genes: dapD (BP1026B_I1227, A0A0H3HHK3)
  (S)-2,3,4,5-tetrahydrodipicolinate + succinyl-CoA + H2O = (S)-2-succinylamino-6-oxoheptanedioate + CoA [RHEA:17325]
Step 3 of 3: succinyl-diaminopimelate desuccinylase (EC 3.5.1.18). Genes: dapE (BP1026B_I1225, A0A0H3HIY7)
  N-succinyl-(2S,6S)-2,6-diaminopimelate + H2O = (2S,6S)-2,6-diaminopimelate + succinate [RHEA:22608]

Sub-pathway: DL-2,6-diaminopimelate from LL-2,6-diaminopimelate
Step 1 of 1: diaminopimelate epimerase (EC 5.1.1.7). Genes: dapF (BP1026B_I3304, A0A0H3HPG3)
  (2S,6S)-2,6-diaminopimelate = meso-2,6-diaminopimelate [RHEA:15393]

Sub-pathway: L-lysine from DL-2,6-diaminopimelate
Step 1 of 1: diaminopimelate decarboxylase (EC 4.1.1.20). Genes: lysA (BP1026B_I3406, A0A0H3HSZ8)
  meso-2,6-diaminopimelate + H(+) = L-lysine + CO2 [RHEA:15101]

Pathway: L-lysine biosynthesis via DAP pathway (amino-acid biosynthesis) in Burkholderia pseudomallei 1026b.
